One subsystem of Gut microbiome atlas model msp_1557, a genome-scale metabolic model of unclassified Eggerthellaceae (metagenomic species pangenome msp_1557): 10 reactions.
The model file names no subsystems; reactions are grouped by the subsystem or pathway that their identifiers have in BiGG, VMH, KEGG or MetaCyc, so a group may be only a fragment of its pathway.

reaction | equation | compartment | EC | gene rule | PMID
ATP:L-aspartate 4-phosphotransferase | ATP + L-Aspartate + H+ <=> ADP + 4-Phospho-L-aspartate | cytosol | 2.7.2.4 | - | -
L-Aspartate-4-semialdehyde:NADP+ oxidoreductase (phosphorylating) | NADP + Phosphate + L-Aspartate4-semialdehyde <=> NADPH + 4-Phospho-L-aspartate | cytosol | 1.2.1.11 | - | -
5,10-Methylenetetrahydrofolate:glycine hydroxymethyltransferase | H2O + Glycine + 5-10-Methylenetetrahydrofolate <=> L-Serine + Tetrahydrofolate | cytosol | 2.1.2.1 | - | -
L-serine ammonia-lyase | L-Serine => NH3 + Pyruvate | cytosol | 4.2.1.13, 4.3.1.15, 4.3.1.17, 4.3.1.19 | - | -
O-Phospho-L-homoserine phospho-lyase (adding water) | H2O + O-Phospho-L-homoserine => Phosphate + H+ + L-Threonine | cytosol | 4.2.3.1, 4.2.99.2 | - | -
L-threonine ammonia-lyase | L-Threonine => NH3 + 2-Oxobutyrate | cytosol | 4.3.1.19 | - | -
3-Phospho-D-glycerate:NAD+ 2-oxidoreductase | NADH + H+ + 3-Phosphonooxypyruvate => NAD + 3-Phosphoglycerate | cytosol | 1.1.1.95 | - | -
3-Phosphoserine:2-oxoglutarate aminotransferase | 2-Oxoglutarate + phosphoserine <=> L-Glutamate + 3-Phosphonooxypyruvate | cytosol | 2.6.1.52 | - | -
L-2,4-diaminobutyrate:2-oxoglutarate 4-aminotransferase | L-Glutamate + L-Aspartate4-semialdehyde <=> 2-Oxoglutarate + L-2,4-Diaminobutyrate | cytosol | 2.6.1.76 | - | -
L-2,4-diaminobutanoate carboxy-lyase | H+ + L-2,4-Diaminobutyrate => CO2 + 1,3-Propanediamine | cytosol | 4.1.1.86 | - | -

Subsystem: Glycine, serine and threonine metabolism